DNA damage response > nucleotide excision repair (NER) > global genome nucleotide excision repair (GG-NER) > DNA repair protein (XPC)
Saccharum spontaneum, MapMan bin assignment (PLAZA 5.0)

Identifier: 14.6.1.2
Parent bin: DNA damage response > nucleotide excision repair (NER) > global genome nucleotide excision repair (GG-NER)

Genes assigned to this bin (4):
- Sspon.06G0006150-1A
- Sspon.06G0006150-2B
- Sspon.06G0006150-3C
- Sspon.06G0006150-4D
